Peptidoglycan biosynthesis in Lysobacter silvisoli

Class: Cell wall biogenesis. Proteins placed by automatic annotation (unreviewed entries).

Member: D-alanine--D-alanine ligase (EC 6.3.2.4). Genes: ddl (DX914_12290, A0A371JZE6)
  2 D-alanine + ATP = D-alanyl-D-alanine + ADP + phosphate + H(+) [RHEA:11224]
Member: UDP-N-acetylmuramate dehydrogenase (EC 1.3.1.98). Genes: murB (DX914_02185, A0A371K280)
  UDP-N-acetyl-alpha-D-muramate + NADP(+) = UDP-N-acetyl-3-O-(1-carboxyvinyl)-alpha-D-glucosamine + NADPH + H(+) [RHEA:12248]
Member: UDP-N-acetylmuramoyl-L-alanine--D-glutamate ligase (EC 6.3.2.9); UDP-N-acetylmuramoyl-L-alanine--L-glutamate ligase (EC 6.3.2.53). Genes: murD2 (DX914_09615, A0A371K612)
  UDP-N-acetyl-alpha-D-muramoyl-L-alanine + D-glutamate + ATP = UDP-N-acetyl-alpha-D-muramoyl-L-alanyl-D-glutamate + ADP + phosphate + H(+) [RHEA:16429]
  UDP-N-acetyl-alpha-D-muramoyl-L-alanine + L-glutamate + ATP = UDP-N-acetyl-alpha-D-muramoyl-L-alanyl-L-glutamate + ADP + phosphate + H(+) [RHEA:58816]
Member: UDP-N-acetylglucosamine 1-carboxyvinyltransferase (EC 2.5.1.7). Genes: murA (DX914_09950, A0A371K611)
  phosphoenolpyruvate + UDP-N-acetyl-alpha-D-glucosamine = UDP-N-acetyl-3-O-(1-carboxyvinyl)-alpha-D-glucosamine + phosphate [RHEA:18681]
Member: UDP-N-acetylmuramate--L-alanine ligase (EC 6.3.2.8). Genes: murC (DX914_12295, A0A371K0W1)
  UDP-N-acetyl-alpha-D-muramate + L-alanine + ATP = UDP-N-acetyl-alpha-D-muramoyl-L-alanine + ADP + phosphate + H(+) [RHEA:23372]
Member: UDP-N-acetylmuramoyl-L-alanyl-D-glutamate--2,6-diaminopimelate ligase (EC 6.3.2.13). Genes: murE (DX914_12320, A0A371K0Y3)
  UDP-N-acetyl-alpha-D-muramoyl-L-alanyl-D-glutamate + meso-2,6-diaminopimelate + ATP = UDP-N-acetyl-alpha-D-muramoyl-L-alanyl-gamma-D-glutamyl-meso-2,6-diaminopimelate + ADP + phosphate + H(+) [RHEA:23676]
Member: peptidoglycan glycosyltransferase (EC 2.4.99.28). Genes: DX914_12035 (A0A371JZ89), ftsW (DX914_12305, A0A371JZF8), mrdB (DX914_14010, A0A371K0A3), mrcB (DX914_11770, A0A371K0X8), pbpC (DX914_04365, A0A371K3B8), mtgA (DX914_10325, A0A371K746)
  [GlcNAc-(1->4)-Mur2Ac(oyl-L-Ala-gamma-D-Glu-L-Lys-D-Ala-D-Ala)](n)-di-trans,octa-cis-undecaprenyl diphosphate + beta-D-GlcNAc-(1->4)-Mur2Ac(oyl-L-Ala-gamma-D-Glu-L-Lys-D-Ala-D-Ala)-di-trans,octa-cis-undecaprenyl diphosphate = [GlcNAc-(1->4)-Mur2Ac(oyl-L-Ala-gamma-D-Glu-L-Lys-D-Ala-D-Ala)](n+1)-di-trans,octa-cis-undecaprenyl diphosphate + di-trans,octa-cis-undecaprenyl diphosphate + H(+) [RHEA:23708]
Member: UDP-N-acetylmuramoyl-tripeptide--D-alanyl-D-alanine ligase (EC 6.3.2.10). Genes: murF (DX914_12315, A0A371JZE1)
  D-alanyl-D-alanine + UDP-N-acetyl-alpha-D-muramoyl-L-alanyl-gamma-D-glutamyl-meso-2,6-diaminopimelate + ATP = UDP-N-acetyl-alpha-D-muramoyl-L-alanyl-gamma-D-glutamyl-meso-2,6-diaminopimeloyl-D-alanyl-D-alanine + ADP + phosphate + H(+) [RHEA:28374]
Member: phospho-N-acetylmuramoyl-pentapeptide-transferase (EC 2.7.8.13). Genes: mraY (DX914_12310, A0A371JZN6)
  UDP-N-acetyl-alpha-D-muramoyl-L-alanyl-gamma-D-glutamyl-meso-2,6-diaminopimeloyl-D-alanyl-D-alanine + di-trans,octa-cis-undecaprenyl phosphate = di-trans,octa-cis-undecaprenyl diphospho-N-acetyl-alpha-D-muramoyl-L-alanyl-D-glutamyl-meso-2,6-diaminopimeloyl-D-alanyl-D-alanine + UMP [RHEA:28386]
Member: undecaprenyldiphospho-muramoylpentapeptide beta-N-acetylglucosaminyltransferase (EC 2.4.1.227). Genes: murG (DX914_12300, A0A371K0Z2)
  di-trans,octa-cis-undecaprenyl diphospho-N-acetyl-alpha-D-muramoyl-L-alanyl-D-glutamyl-meso-2,6-diaminopimeloyl-D-alanyl-D-alanine + UDP-N-acetyl-alpha-D-glucosamine = di-trans,octa-cis-undecaprenyl diphospho-[N-acetyl-alpha-D-glucosaminyl-(1->4)]-N-acetyl-alpha-D-muramoyl-L-alanyl-D-glutamyl-meso-2,6-diaminopimeloyl-D-alanyl-D-alanine + UDP + H(+) [RHEA:31227]
Member: UDP-N-acetyl-alpha-D-muramoyl-L-alanyl-L-glutamate epimerase (EC 5.1.1.23). Genes: murL (DX914_09620, A0A371K5V4)
  UDP-N-acetyl-alpha-D-muramoyl-L-alanyl-L-glutamate + ATP + H2O = UDP-N-acetyl-alpha-D-muramoyl-L-alanyl-D-glutamate + AMP + diphosphate + H(+) [RHEA:58812]
Other members. Genes: ftsI (DX914_12325, A0A371JZE9), DX914_13995 (A0A371K094), mviN (DX914_07625, A0A371K523), DX914_02085 (A0A371K730)
